# RNA processing > organelle machinery > post-transcriptional gene expression regulation > plastidial rRNA processing factor (SOT1)

Organism: Glycine max
Source: MapMan bin assignment (PLAZA 5.0)

Genes assigned to this bin (2):
- LOC100796315 (pentatricopeptide repeat-containing protein At5g46580, chloroplastic)
- LOC100780994 (pentatricopeptide repeat-containing protein At5g46580, chloroplastic)

Identifier: 16.11.5.8
Parent bin: RNA processing > organelle machinery > post-transcriptional gene expression regulation
